Organism: Nocardioides lianchengensis. Proteins placed by automatic annotation (unreviewed entries).

Sub-pathway: L-serine from 3-phospho-D-glycerate
Step 1 of 3: phosphoglycerate dehydrogenase (EC 1.1.1.95); 2-oxoglutarate reductase (EC 1.1.1.399). Genes: SAMN05421872_103312 (A0A1G6NPC4)
  (2R)-3-phosphoglycerate + NAD(+) = 3-phosphooxypyruvate + NADH + H(+) [RHEA:12641]
  (R)-2-hydroxyglutarate + NAD(+) = 2-oxoglutarate + NADH + H(+) [RHEA:49612]
Step 2 of 3: phosphoserine transaminase (EC 2.6.1.52). Genes: serC (SAMN05421872_107246, A0A1G6U0Z7)
  O-phospho-L-serine + 2-oxoglutarate = 3-phosphooxypyruvate + L-glutamate [RHEA:14329]
  4-(phosphooxy)-L-threonine + 2-oxoglutarate = (R)-3-hydroxy-2-oxo-4-phosphooxybutanoate + L-glutamate [RHEA:16573]
Step 3 of 3: phosphoserine phosphatase (EC 3.1.3.3). Genes: SAMN05421872_106222 (A0A1G6SPI4)
  O-phospho-D-serine + H2O = D-serine + phosphate [RHEA:24873]
  O-phospho-L-serine + H2O = L-serine + phosphate [RHEA:21208]

Pathway: L-serine biosynthesis (amino-acid biosynthesis) in Nocardioides lianchengensis.
